MapMan bin: Cell cycle organisation > mitosis and meiosis > meiotic recombination > DNA strand exchange > HOP2-MND1 presynaptic filament stabilization complex
Species: Calamus simplicifolius
Database: MapMan bin assignment (PLAZA 5.0)
Identifier: 13.3.5.4.5
Parent bin: Cell cycle organisation > mitosis and meiosis > meiotic recombination > DNA strand exchange
Child terms with annotated genes: Cell cycle organisation > mitosis and meiosis > meiotic recombination > DNA strand exchange > HOP2-MND1 presynaptic filament stabilization complex > component MND1 (1); Cell cycle organisation > mitosis and meiosis > meiotic recombination > DNA strand exchange > HOP2-MND1 presynaptic filament stabilization complex > component HOP2 (1)

Cell cycle organisation > mitosis and meiosis > meiotic recombination > DNA strand exchange > HOP2-MND1 presynaptic filament stabilization complex > component MND1 (1):
CALSI_Maker00018399

Cell cycle organisation > mitosis and meiosis > meiotic recombination > DNA strand exchange > HOP2-MND1 presynaptic filament stabilization complex > component HOP2 (1):
CALSI_Maker00006391
